Organism: Trochodendron aralioides
Source: MapMan bin assignment (PLAZA 5.0)

Plant sterol pathway (19):
TAR035G0003, TAR369G0519, TAR371G0420, TAR374G1650, TAR376G1086, TAR383G1089, TAR622G0921, TAR622G1011, TAR622G1016, TAR623G0074, TAR623G0914, TAR623G1785, TAR626G0687, TAR626G1482, TAR628G0268, TAR629G0534, TAR629G1968, TAR629G2113, TAR633G1865

C4-demethylation complex (10):
TAR005G0001, TAR374G1353, TAR375G0009, TAR468G0003, TAR623G0134, TAR623G0631, TAR626G0442, TAR629G3279, TAR633G0342, TAR633G0925

Glycosylation (4):
TAR228G0003, TAR362G0871, TAR381G0385, TAR636G0361

Esterification (13):
TAR627G0517, TAR629G3240, TAR629G1305, TAR627G0027, TAR624G1134, TAR629G1023, TAR627G0513, TAR627G0292, TAR627G0305, TAR626G1213, TAR627G1149, TAR362G0048, TAR627G0799

Homeostasis (1):
TAR625G1136

MapMan bin: Lipid metabolism > phytosterol biosynthesis
Identifier: 5.5
Parent bin: Lipid metabolism
Child terms with annotated genes: Lipid metabolism > phytosterol biosynthesis > plant sterol pathway (19); Lipid metabolism > phytosterol biosynthesis > phytosterol C4-demethylation complex (10); Lipid metabolism > phytosterol biosynthesis > phytosterol glycosylation (4); Lipid metabolism > phytosterol biosynthesis > phytosterol esterification (13); Lipid metabolism > phytosterol biosynthesis > phytosterol homeostasis (1)
